Paraburkholderia_fungorum_MAG_07_testmultiplegenomes (TheMEMOLab/SalmonMicrobialGenomeAtlas_SMGA): genome-scale metabolic model of Paraburkholderia fungorum
File Paraburkholderia_fungorum_MAG_07_testmultiplegenomes.mat in the GitHub repository TheMEMOLab/SalmonMicrobialGenomeAtlas_SMGA.

The model has 1559 reactions, 1385 metabolites and 1706 genes. Metabolites by compartment: cytosol 1246, extracellular space 139.
The model file names no subsystems; reactions are grouped by the subsystem or pathway that their identifiers have in BiGG, VMH, KEGG or MetaCyc, so a group may be only a fragment of its pathway.

Subsystems (reactions, genes):
- Reactions with no subsystem: 346, 331
- Transport: 169, 384
- Exchange/demand reaction: 135, 0
- Purine metabolism: 74, 84
- Pyrimidine metabolism: 45, 45
- Arginine and proline metabolism: 39, 71
- Porphyrin and chlorophyll metabolism: 38, 40
- Fatty acid biosynthesis: 33, 45
- Glycine, serine and threonine metabolism: 31, 70
- Pentose phosphate pathway: 23, 32
- Phenylalanine, tyrosine and tryptophan biosynthesis: 20, 24
- Cysteine and methionine metabolism: 19, 35
- Lipopolysaccharide biosynthesis: 19, 25
- Glyoxylate and dicarboxylate metabolism: 18, 43
- Glycolysis / Gluconeogenesis: 18, 60
- Alanine, aspartate and glutamate metabolism: 18, 50
- Fatty acid elongation: 18, 38
- Histidine metabolism: 17, 39
- Phenylalanine metabolism: 16, 59
- Ubiquinone and other terpenoid-quinone biosynthesis: 15, 28
- Amino sugar and nucleotide sugar metabolism: 14, 14
- Nicotinate and nicotinamide metabolism: 14, 17
- Pantothenate and CoA biosynthesis: 13, 16
- Folate biosynthesis: 13, 14
- Lysine biosynthesis: 13, 21
- Valine, leucine and isoleucine degradation: 13, 45
- Pyruvate metabolism: 12, 22
- Fatty Acid Degradation: 12, 61
- Citrate cycle (TCA cycle): 12, 21
- Pentose and glucuronate interconversions: 11, 21
- Valine, leucine and isoleucine biosynthesis: 11, 17
- Riboflavin metabolism: 10, 10
- Vitamin B6 metabolism: 10, 8
- Tyrosine metabolism: 10, 20
- Terpenoid backbone biosynthesis: 10, 8
- Starch and sucrose metabolism: 9, 7
- Thiamine metabolism: 9, 8
- Fructose and mannose metabolism: 9, 11
- Ascorbate and aldarate metabolism: 9, 10
- Tryptophan metabolism: 8, 12
- Benzoate degradation: 8, 16
- Propanoate metabolism: 8, 24
- One carbon pool by folate: 8, 12
- biotin biosynthesis I: 8, 12
- Galactose metabolism: 7, 14
- Streptomycin biosynthesis: 7, 14
- Peptidoglycan biosynthesis: 7, 6
- Exchange and demand reactions: 6, 0
- Phosphonate and phosphinate metabolism: 6, 13
- Sulfur metabolism: 6, 7
- Glycerophospholipid metabolism: 6, 5
- molybdenum cofactor biosynthesis: 6, 7
- Nitrogen metabolism: 5, 8
- Glutathione metabolism: 5, 16
- Lysine degradation: 5, 4
- beta-Alanine metabolism: 5, 25
- Methane metabolism: 5, 9
- Biotin metabolism: 5, 4
- Inositol phosphate metabolism: 5, 4
- Carbon fixation in photosynthetic organisms: 4, 9
- Taurine and hypotaurine metabolism: 4, 6
- Synthesis and degradation of ketone bodies: 4, 10
- superpathway of chorismate metabolism: 4, 5
- Glycerolipid metabolism: 4, 32
- Aminobenzoate degradation: 4, 6
- D-Glutamine and D-glutamate metabolism: 3, 3
- D-Alanine metabolism: 3, 5
- Carotenoid biosynthesis: 3, 2
- adenosylcobalamin biosynthesis II (aerobic): 3, 2
- Butanoate metabolism: 2, 21
- Caprolactam degradation: 2, 5
- catechol degradation to beta-ketoadipate: 2, 4
- long-chain fatty acid activation: 2, 19
- glycerol-3-phosphate to cytochrome bo oxidase electron transfer: 2, 1
- Lipid A-core biosynthesis (E. coli K-12): 2, 3
- aerobic respiration I (cytochrome c): 2, 16
- bis(guanylyl molybdenum cofactor) biosynthesis: 2, 1
- (aminomethyl)phosphonate degradation: 1, 3
- iron reduction and absorption: 1, 0
- pyruvate fermentation to acetate and lactate I: 1, 3
- superoxide radicals degradation: 1, 3
- Carbon fixation pathways in prokaryotes: 1, 2
- Chloroalkane and chloroalkene degradation: 1, 1
- pentose phosphate pathway (oxidative branch) I: 1, 3
- trehalose biosynthesis I: 1, 3
- beta-alanine biosynthesis II: 1, 1
- glycerol degradation V: 1, 2
- choline-O-sulfate degradation: 1, 1
- superpathway of (Kdo)2-lipid A biosynthesis: 1, 1
- L-idonate degradation: 1, 1
- L-lysine biosynthesis I: 1, 2
- L-carnitine degradation II: 1, 1
- phenylmercury acetate degradation: 1, 2
- Biosynthesis of siderophore group nonribosomal peptides: 1, 3
- Selenocompound metabolism: 1, 1
- aminopropanol phosphate biosynthesis II: 1, 1
- Cyanoamino acid metabolism: 1, 5
- 2-deoxy-D-glucose 6-phosphate degradation: 1, 1
- Styrene degradation: 1, 2
- rubber biosynthesis: 1, 1
- poly(ribitol phosphate) wall teichoic acid biosynthesis I (B. subtilis): 1, 1
- superpathway of purine nucleotides de novo biosynthesis II: 1, 1
- formaldehyde oxidation II (glutathione-dependent): 1, 3
- oxalate degradation II: 1, 2
- ophiobolin F biosynthesis: 1, 1
- glycerol degradation I: 1, 1
- Geraniol degradation: 1, 2
- 9-decynoate biosynthesis: 1, 7
- enterobacterial common antigen biosynthesis: 1, 2
- ATP biosynthesis: 1, 10
- superpathway of histidine, purine, and pyrimidine biosynthesis: 1, 1
- ketogluconate metabolism: 1, 1
- mixed acid fermentation: 1, 1
- superpathway of methylglyoxal degradation: 1, 1
- pyruvate to cytochrome bo oxidase electron transfer: 1, 2
- spermine and spermidine degradation I: 1, 1
- pyruvate fermentation to hexanol (engineered): 1, 1
- heterolactic fermentation: 1, 2
- thiamine diphosphate biosynthesis I (E. coli): 1, 1
- lipoate biosynthesis and incorporation III (Bacillus): 1, 1
- L-lysine degradation VII: 1, 0
- ethylmalonyl-CoA pathway: 1, 1
- guanylyl molybdenum cofactor biosynthesis: 1, 1
- glycogen degradation I: 1, 1
- superpathway of fucose and rhamnose degradation: 1, 1
- cytidylyl molybdenum cofactor biosynthesis: 1, 1
- thiazole biosynthesis II (aerobic bacteria): 1, 1
- biotin biosynthesis II: 1, 1
- L-lysine degradation V: 1, 1
- pyoverdine I biosynthesis: 1, 1
- methylerythritol phosphate pathway I: 1, 1
- methanogenesis from H2 and CO2: 1, 1
- prenylated FMNH2 biosynthesis: 1, 4

Biomass reaction GramNegativeBiomass auto biomass: 40.1102 ATP + 35.5403 H2O + 0.00280616 Thiamine diphosphate + 0.00280616 Riboflavin + 0.00280616 Fe2+ + 0.00280616 Iron (Fe3+) + 0.00280616 Nicotinamide adenine dinucleotide + 0.00280616 Nicotinamide adenine dinucleotide phosphate + 0.219088 L-Glutamate + 0.219088 L-Glutamine + 0.00280616 Coenzyme A + 0.0908319 UTP + 0.00280616 Flavin adenine dinucleotide oxidized + 0.00280616 FMN + 0.00280616 Pyridoxal 5'-phosphate + 0.127801 L-Methionine + 0.00280616 S-Adenosyl-L-methionine + 0.179456 L-Serine + 0.427934 L-Alanine + 0.00280616 Reduced glutathione + 0.00280616 Protoheme + 0.135407 GTP + 0.200831 L-Aspartate + 0.50987 Glycine + 0.00280616 UDP-N-acetyl-D-glucosamine + 0.285438 L-Lysine + 0.200831 L-Asparagine + 0.00280616 Sulfate + 0.246697 L-Arginine + 0.0841036 CTP + 0.00280616 Putrescine + 0.184355 L-Proline + 0.0472019 L-Tryptophan + 0.154519 L-Phenylalanine + 0.120677 L-Tyrosine + 0.211073 L-Threonine + 0.0761465 L-Cysteine + 0.00280616 5,6,7,8-Tetrahydrofolate + 0.00280616 10-Formyltetrahydrofolate + 0.00280616 5-Methyltetrahydrofolate + 0.00280616 Biotin + 0.375389 L-Leucine + 0.0124306 DATP + 0.0792636 L-Histidine + 0.352233 L-Valine + 0.00280616 Adenosylcobalamin + 0.019607 DGTP + 0.00280616 Spermidine + 0.0124306 DTTP + 0.241799 L-Isoleucine + 0.019607 DCTP + 0.00280616 Siroheme + 0.00280616 Co2+ + 0.0250106 Undecaprenyl diphosphate + 0.00280616 Zinc + 0.00280616 Potassium + 0.00280616 ACP + 0.00280616 Calcium + 0.00280616 Copper + 0.00280616 Magnesium + 0.00280616 Manganese + 0.0311453 Phosphatidylethanolamine (dioctadecanoyl, n-C18:0) + 0.0311453 Phosphatidylglycerol (dioctadecanoyl, n-C18:0) + 0.00280616 Chloride + 0.00280616 Ubiquinone-8 + 0.00280616 Menaquinone 8 + 0.00280616 2-Demethylmenaquinone 8 + 0.0250106 Core oligosaccharide lipid A + 0.0250106 PGP + 0.0311453 Cardiolipin (tetraoctadecanoyl, n-C18:0) + proteinsynth + dnarep + rnatrans => 40 H+ + 40 ADP + 39.9972 Phosphate + Biomass: total + 0.484593 Diphosphate + 0.00280616 5,6-Dimethylbenzimidazole + 0.00280616 Cobinamide + 0.00280616 Apoprotein + 0.0250106 PGPm1